Phosphatidylinositol phosphate biosynthesis in Rhodinocichla rosea

Class: Phospholipid metabolism. Proteins placed by automatic annotation (unreviewed entries).

Member: phosphatidylinositol-4,5-bisphosphate 3-kinase (EC 2.7.1.153); phosphatidylinositol 3-kinase (EC 2.7.1.137). Genes: Pik3cd (RHOROS_R06789, A0A7K8S3N2)
  a 1,2-diacyl-sn-glycero-3-phospho-(1D-myo-inositol-4,5-bisphosphate) + ATP = a 1,2-diacyl-sn-glycero-3-phospho-(1D-myo-inositol-3,4,5-trisphosphate) + ADP + H(+) [RHEA:21292]
  a 1,2-diacyl-sn-glycero-3-phospho-(1D-myo-inositol) + ATP = a 1,2-diacyl-sn-glycero-3-phospho-(1D-myo-inositol-3-phosphate) + ADP + H(+) [RHEA:12709]
  1-octadecanoyl-2-(5Z,8Z,11Z,14Z)-eicosatetraenoyl-sn-glycero-3-phospho-1D-myo-inositol 4,5-bisphosphate + ATP = 1-octadecanoyl-2-(5Z,8Z,11Z,14Z-eicosatetraenoyl)-sn-glycero-3-phospho-(1D-myo-inositol 3,4,5-triphosphate) + ADP + H(+) [RHEA:43396]
Member: phosphatidylinositol-4,5-bisphosphate 3-kinase (EC 2.7.1.153); non-specific serine/threonine protein kinase (EC 2.7.11.1); phosphatidylinositol 3-kinase (EC 2.7.1.137); phosphatidylinositol-4-phosphate 3-kinase (EC 2.7.1.154). Genes: Pik3cg (RHOROS_R12809, A0A7K8RNV9)
  a 1,2-diacyl-sn-glycero-3-phospho-(1D-myo-inositol-4,5-bisphosphate) + ATP = a 1,2-diacyl-sn-glycero-3-phospho-(1D-myo-inositol-3,4,5-trisphosphate) + ADP + H(+) [RHEA:21292]
  L-seryl-[protein] + ATP = O-phospho-L-seryl-[protein] + ADP + H(+) [RHEA:17989]
  a 1,2-diacyl-sn-glycero-3-phospho-(1D-myo-inositol) + ATP = a 1,2-diacyl-sn-glycero-3-phospho-(1D-myo-inositol-3-phosphate) + ADP + H(+) [RHEA:12709]
  a 1,2-diacyl-sn-glycero-3-phospho-(1D-myo-inositol 4-phosphate) + ATP = a 1,2-diacyl-sn-glycero-3-phospho-(1D-myo-inositol-3,4-bisphosphate) + ADP + H(+) [RHEA:18373]
